CMP-3-deoxy-D-manno-octulosonate biosynthesis in Candidatus Magnetobacterium bavaricum

Class: Nucleotide-sugar biosynthesis. Proteins placed by automatic annotation (unreviewed entries).

Sub-pathway: CMP-3-deoxy-D-manno-octulosonate from 3-deoxy-D-manno-octulosonate and CTP
Step 1 of 1: 3-deoxy-manno-octulosonate cytidylyltransferase (EC 2.7.7.38). Genes: kdsB (MBAV_006428, A0A0F3GHF7)
  3-deoxy-alpha-D-manno-oct-2-ulosonate + CTP = CMP-3-deoxy-beta-D-manno-octulosonate + diphosphate [RHEA:23448]
